# Protein modification > phosphorylation > CMGC protein kinase superfamily > protein kinase (CLK/LAMMER)

Organism: Lupinus albus
Source: MapMan bin assignment (PLAZA 5.0)

Genes assigned to this bin (7):
- Lalb_Chr07g0183041
- Lalb_Chr08g0230881
- Lalb_Chr12g0201941
- Lalb_Chr12g0201951
- Lalb_Chr13g0297501
- Lalb_Chr23g0269351
- Lalb_Chr25g0289451

Identifier: 18.4.3.2
Parent bin: Protein modification > phosphorylation > CMGC protein kinase superfamily
